Organism: Cucumis sativus L.
Source: MapMan bin assignment (PLAZA 5.0)

Genes assigned to this bin (2):
- CsaV3_6G049980
- CsaV3_4G026160

MapMan bin: Protein modification > phosphorylation > protein aspartate phosphatase superfamily > FCP phosphatase families > subcluster H/CPL1-2 phosphatase
Identifier: 18.4.26.1.5
Parent bin: Protein modification > phosphorylation > protein aspartate phosphatase superfamily > FCP phosphatase families
